Nucleotide metabolism > purines > ribonucleotide (RN) anabolism > adenylosuccinate synthase
Utricularia gibba, MapMan bin assignment (PLAZA 5.0)

Identifier: 6.1.1.10
Parent bin: Nucleotide metabolism > purines > ribonucleotide (RN) anabolism

Genes assigned to this bin (1):
- unitig_0.g1073
